Pathway: Vitamin B6 metabolism - Saccharophagus degradans
KEGG pathway sde00750
Organism: Saccharophagus degradans (Prokaryotes > Bacteria > other Gammaproteobacteria > Saccharophagus)
Derived from the reference map by orthology, which does not show that the pathway is active here.
Class: Metabolism > Metabolism of cofactors and vitamins

## Pyridoxal phosphate biosynthesis, erythrose-4P => pyridoxal-P (module M00124, partly present)
1. D-Erythrose 4-phosphate <=> 4-Phospho-D-erythronate. Reaction R01825. No gene is listed for this step.
2. 4-Phospho-D-erythronate <=> 2-Oxo-3-hydroxy-4-phosphobutanoate. 4-Phospho-D-erythronate + NAD+ <=> 2-Oxo-3-hydroxy-4-phosphobutanoate + NADH + H+ (R04210, EC 1.1.1.290). Catalysed by erythronate-4-phosphate dehydrogenase: Sde_1159.
3. 2-Oxo-3-hydroxy-4-phosphobutanoate <=> O-Phospho-4-hydroxy-L-threonine. O-Phospho-4-hydroxy-L-threonine + 2-Oxoglutarate <=> 2-Oxo-3-hydroxy-4-phosphobutanoate + L-Glutamate (R05085, EC 2.6.1.52). Catalysed by phosphoserine aminotransferase: Sde_1332.
4. O-Phospho-4-hydroxy-L-threonine => 2-Amino-3-oxo-4-phosphonooxybutyrate. O-Phospho-4-hydroxy-L-threonine + NAD+ <=> 2-Amino-3-oxo-4-phosphonooxybutyrate + NADH + H+ (R05681, EC 1.1.1.262). Catalysed by 4-hydroxythreonine-4-phosphate dehydrogenase: Sde_0738.
5. 2-Amino-3-oxo-4-phosphonooxybutyrate => 3-Amino-2-oxopropyl phosphate. 2-Amino-3-oxo-4-phosphonooxybutyrate <=> 3-Amino-2-oxopropyl phosphate + CO2 (R07406, EC 1.1.1.262). Catalysed by 4-hydroxythreonine-4-phosphate dehydrogenase: Sde_0738.
6. 3-Amino-2-oxopropyl phosphate => Pyridoxine phosphate. 3-Amino-2-oxopropyl phosphate + 1-Deoxy-D-xylulose 5-phosphate <=> Pyridoxine phosphate + Orthophosphate + 2 H2O (R05838, EC 2.6.99.2). Catalysed by pyridoxine 5-phosphate synthase: Sde_1713.
7. Pyridoxine phosphate => Pyridoxal phosphate. Pyridoxine phosphate + Oxygen <=> Hydrogen peroxide + Pyridoxal phosphate (R00278, EC 1.4.3.5). Catalysed by pyridoxamine 5'-phosphate oxidase: Sde_2258.

## Further reactions
O-Phospho-4-hydroxy-L-threonine => 4-Hydroxy-L-threonine. O-Phospho-4-hydroxy-L-threonine + H2O <=> 4-Hydroxy-L-threonine + Orthophosphate (R05086, EC 4.2.3.1). Catalysed by threonine synthase: Sde_1210.
Pyridoxine <=> Pyridoxal. Pyridoxine + Oxygen <=> Pyridoxal + Hydrogen peroxide (R01711, EC 1.4.3.5). Catalysed by pyridoxamine 5'-phosphate oxidase: Sde_2258.
Pyridoxamine phosphate => Pyridoxal phosphate. Pyridoxamine phosphate + H2O + Oxygen <=> Pyridoxal phosphate + Ammonia + Hydrogen peroxide (R00277, EC 1.4.3.5). Catalysed by pyridoxamine 5'-phosphate oxidase: Sde_2258.
Pyridoxamine <=> Pyridoxal. Pyridoxamine + H2O + Oxygen <=> Pyridoxal + Ammonia + Hydrogen peroxide (R01710, EC 1.4.3.5). Catalysed by pyridoxamine 5'-phosphate oxidase: Sde_2258.
